Pathway: Vitamin B6 metabolism - Moraxella veridica
KEGG pathway mvf00750
Organism: Moraxella veridica (Prokaryotes > Bacteria > other Gammaproteobacteria > Moraxella)
Derived from the reference map by orthology, which does not show that the pathway is active here.
Only part of this genome's gene assignments is listed here.
Class: Metabolism > Metabolism of cofactors and vitamins

Pyridoxal phosphate biosynthesis, erythrose-4P => pyridoxal-P (module M00124, partly present)
Step 1: D-Erythrose 4-phosphate <=> 4-Phospho-D-erythronate. Reaction R01825.
Step 2: 4-Phospho-D-erythronate <=> 2-Oxo-3-hydroxy-4-phosphobutanoate. Reaction R04210.
Step 3: 2-Oxo-3-hydroxy-4-phosphobutanoate <=> O-Phospho-4-hydroxy-L-threonine. O-Phospho-4-hydroxy-L-threonine + 2-Oxoglutarate <=> 2-Oxo-3-hydroxy-4-phosphobutanoate + L-Glutamate (R05085, EC 2.6.1.52). Catalysed by phosphoserine aminotransferase: serC (ACE1C5_05950).
Step 4: O-Phospho-4-hydroxy-L-threonine => 2-Amino-3-oxo-4-phosphonooxybutyrate. O-Phospho-4-hydroxy-L-threonine + NAD+ <=> 2-Amino-3-oxo-4-phosphonooxybutyrate + NADH + H+ (R05681, EC 1.1.1.262). Catalysed by 4-hydroxythreonine-4-phosphate dehydrogenase: pdxA (ACE1C5_05055).
Step 5: 2-Amino-3-oxo-4-phosphonooxybutyrate => 3-Amino-2-oxopropyl phosphate. 2-Amino-3-oxo-4-phosphonooxybutyrate <=> 3-Amino-2-oxopropyl phosphate + CO2 (R07406, EC 1.1.1.262). Catalysed by 4-hydroxythreonine-4-phosphate dehydrogenase: pdxA.
Step 6: 3-Amino-2-oxopropyl phosphate => Pyridoxine phosphate. 3-Amino-2-oxopropyl phosphate + 1-Deoxy-D-xylulose 5-phosphate <=> Pyridoxine phosphate + Orthophosphate + 2 H2O (R05838, EC 2.6.99.2). Catalysed by pyridoxine 5-phosphate synthase: pdxJ (ACE1C5_08885).
Step 7: Pyridoxine phosphate => Pyridoxal phosphate. Pyridoxine phosphate + Oxygen <=> Hydrogen peroxide + Pyridoxal phosphate (R00278, EC 1.4.3.5). Catalysed by pyridoxamine 5'-phosphate oxidase: pdxH (ACE1C5_03140).

Further reactions
O-Phospho-4-hydroxy-L-threonine => 4-Hydroxy-L-threonine. O-Phospho-4-hydroxy-L-threonine + H2O <=> 4-Hydroxy-L-threonine + Orthophosphate (R05086, EC 4.2.3.1). Catalysed by threonine synthase: thrC (ACE1C5_09880).
Pyridoxine <=> Pyridoxal. Pyridoxine + Oxygen <=> Pyridoxal + Hydrogen peroxide (R01711, EC 1.4.3.5). Catalysed by pyridoxamine 5'-phosphate oxidase: pdxH.
Pyridoxamine phosphate => Pyridoxal phosphate. Pyridoxamine phosphate + H2O + Oxygen <=> Pyridoxal phosphate + Ammonia + Hydrogen peroxide (R00277, EC 1.4.3.5). Catalysed by pyridoxamine 5'-phosphate oxidase: pdxH.
Pyridoxamine <=> Pyridoxal. Pyridoxamine + H2O + Oxygen <=> Pyridoxal + Ammonia + Hydrogen peroxide (R01710, EC 1.4.3.5). Catalysed by pyridoxamine 5'-phosphate oxidase: pdxH.
